Organism: Vibrio nereis. Proteins placed by automatic annotation (unreviewed entries).

Member: anhydro-N-acetylmuramic acid kinase (EC 2.7.1.170). Genes: anmK (AKJ17_01940, A0A0M0HSX4)
  1,6-anhydro-N-acetyl-beta-muramate + ATP + H2O = N-acetyl-D-muramate 6-phosphate + ADP + H(+) [RHEA:24952]
Member: N-acetylmuramic acid 6-phosphate etherase (EC 4.2.1.126). Genes: murQ (AKJ17_01945, A0A0M0HTN9)
  N-acetyl-D-muramate 6-phosphate + H2O = N-acetyl-D-glucosamine 6-phosphate + (R)-lactate [RHEA:26410]

Pathway: 1,6-anhydro-N-acetylmuramate degradation (amino-sugar metabolism) in Vibrio nereis.
